Organism: Chlamydomonas reinhardtii
Source: MapMan bin assignment (MapMan 3, JGI v5.5)

Subgroup 1 (2):
- CHLRE_03g159900v5 (uncharacterized protein)
- CHLRE_10g445600v5 (uncharacterized protein)

MapMan bin: protein > synthesis > ribosome biogenesis > pre-rRNA processing and modifications > misc;protein > synthesis
Parent bin: protein > synthesis > ribosome biogenesis > pre-rRNA processing and modifications > misc;protein
Child terms with annotated genes: protein > synthesis > ribosome biogenesis > pre-rRNA processing and modifications > misc;protein > synthesis > ribosome biogenesis (2)
